# Solute transport > carrier-mediated transport > MPC pyruvate carrier complex > component MPC1

Organism: Zea mays
Source: MapMan bin assignment (PLAZA 5.0)

Genes assigned to this bin (3):
- LOC100281867 (uncharacterized LOC100281867)
- LOC100286114 (Brain protein 44-like protein)
- LOC542696 (uncharacterized LOC542696)

Identifier: 24.2.22.1
Parent bin: Solute transport > carrier-mediated transport > MPC pyruvate carrier complex
